Pathway: Propanoate metabolism - Providencia manganoxydans
KEGG pathway pmag00640
Organism: Providencia manganoxydans (Prokaryotes > Bacteria > Enterobacteria > Providencia)
Projected from a reference pathway through KEGG orthologs, so not all of it need apply to this organism.
Only part of this genome's gene assignments is listed here.
Class: Metabolism > Carbohydrate metabolism

## Dimethylsulfoniopropionate (DMSP) degradation, cleavage pathway, DMSP => acetyl-CoA (module M00991, partly present)
(1) S,S-Dimethyl-beta-propiothetin => Dimethyl sulfide + 3-Hydroxypropanoate. Reaction R13452.
(2) 3-Hydroxypropanoate <=> 3-Oxopropanoate (R13457). Catalysed by 3-hydroxypropionate dehydrogenase: JI723_14645.
(3) 3-Oxopropanoate => Acetyl-CoA. 3-Oxopropanoate + CoA + NAD+ <=> Acetyl-CoA + CO2 + NADH + H+ (R00705, EC 1.2.1.18, 1.2.1.27). Catalysed by malonate-semialdehyde dehydrogenase (acetylating) / methylmalonate-semialdehyde dehydrogenase: JI723_05975. Alternatively: 3-Oxopropanoate + CoA + NADP+ <=> Acetyl-CoA + CO2 + NADPH + H+ (R00706, EC 1.2.1.18). Catalysed by malonate-semialdehyde dehydrogenase (acetylating) / methylmalonate-semialdehyde dehydrogenase: JI723_05975.

## Further reactions
* Propenoyl-CoA <=> 3-Hydroxypropionyl-CoA. 3-Hydroxypropionyl-CoA <=> Propenoyl-CoA + H2O (R03045, EC 4.2.1.17). Catalysed by enoyl-CoA hydratase: JI723_01390; 3-hydroxyacyl-CoA dehydrogenase / enoyl-CoA hydratase / 3-hydroxybutyryl-CoA epimerase: fadJ (JI723_07670); 3-hydroxyacyl-CoA dehydrogenase / enoyl-CoA hydratase / 3-hydroxybutyryl-CoA epimerase / enoyl-CoA isomerase: fadB (JI723_03140).
* Oxaloacetate + Propanoyl-CoA <=> 2-Methylcitrate. 2-Methylcitrate + CoA <=> Propanoyl-CoA + Oxaloacetate + H2O (R00931, EC 2.3.3.5). Catalysed by 2-methylcitrate synthase: prpC (JI723_06665).
* 2-Methylcitrate => (Z)-But-2-ene-1,2,3-tricarboxylate. 2-Methylcitrate <=> (Z)-But-2-ene-1,2,3-tricarboxylate + H2O (R04424, EC 4.2.1.79). Catalysed by 2-methylcitrate dehydratase: JI723_06660.
* (Z)-But-2-ene-1,2,3-tricarboxylate <=> (2S,3R)-3-Hydroxybutane-1,2,3-tricarboxylate. (2S,3R)-3-Hydroxybutane-1,2,3-tricarboxylate <=> (Z)-But-2-ene-1,2,3-tricarboxylate + H2O (R04425, EC 4.2.1.99). Catalysed by aconitate hydratase 2 / 2-methylisocitrate dehydratase: acnB (JI723_06450); aconitate hydratase A / 2-methylisocitrate dehydratase: acnA (JI723_09890).
* (2S,3R)-3-Hydroxybutane-1,2,3-tricarboxylate <=> Succinate. (2S,3R)-3-Hydroxybutane-1,2,3-tricarboxylate <=> Pyruvate + Succinate (R00409, EC 4.1.3.30). Catalysed by isocitrate/methylisocitrate lyase: aceA (JI723_02250); methylisocitrate lyase: prpB (JI723_06670).
* Propanoyl-CoA <=> Propionyladenylate. Propionyladenylate + CoA <=> AMP + Propanoyl-CoA (R00926, EC 6.2.1.1). Catalysed by acetyl-CoA synthetase: acs (JI723_00340).
* Propionyladenylate <=> Propanoate. ATP + Propanoate <=> Diphosphate + Propionyladenylate (R01354, EC 6.2.1.1). Catalysed by acetyl-CoA synthetase: acs.
* Propanoyl phosphate <=> Propanoyl-CoA. Propanoyl-CoA + Orthophosphate <=> Propanoyl phosphate + CoA (R00921, EC 2.3.1.8). Catalysed by phosphate acetyltransferase: pta (JI723_08005).
* 2-Oxobutanoate <=> Propanoyl-CoA. 2-Oxobutanoate + CoA <=> Propanoyl-CoA + Formate (R06987, EC 2.3.1.54). Catalysed by formate C-acetyltransferase: pflB (JI723_14240).
* Enzyme N6-(dihydrolipoyl)lysine => Enzyme N6-(lipoyl)lysine. Enzyme N6-(dihydrolipoyl)lysine + NAD+ <=> Enzyme N6-(lipoyl)lysine + NADH + H+ (R07618, EC 1.8.1.4). Catalysed by dihydrolipoyl dehydrogenase: lpdA (JI723_06430).
* Propanoate <=> Propanoyl phosphate. ATP + Propanoate <=> ADP + Propanoyl phosphate (R01353, EC 2.7.2.1). Catalysed by acetate kinase: ackA (JI723_08010).
* Propenoyl-CoA => Propanoyl-CoA. Propanoyl-CoA + NADP+ <=> Propenoyl-CoA + NADPH + H+ (R00919, EC 1.3.1.-). Catalysed by acrylyl-CoA reductase (NADPH): JI723_16655.
* Acetyl-CoA => Malonyl-CoA. ATP + Acetyl-CoA + HCO3- <=> ADP + Orthophosphate + Malonyl-CoA (R00742, EC 6.4.1.2). Catalysed by acetyl-CoA carboxylase, biotin carboxylase subunit: accC (JI723_16670); acetyl-CoA carboxylase carboxyl transferase subunit alpha: accA (JI723_10530), accA (JI723_15670); acetyl-CoA carboxylase carboxyl transferase subunit beta: accD (JI723_07940); acetyl-CoA carboxylase biotin carboxyl carrier protein: accB (JI723_16665).
* (S)-Methylmalonate semialdehyde => Propanoyl-CoA. (S)-Methylmalonate semialdehyde + CoA + NAD+ <=> Propanoyl-CoA + CO2 + NADH + H+ (R00935, EC 1.2.1.27). Catalysed by malonate-semialdehyde dehydrogenase (acetylating) / methylmalonate-semialdehyde dehydrogenase: JI723_05975.
* Succinate <=> Succinyl-CoA. ATP + Succinate + CoA <=> ADP + Orthophosphate + Succinyl-CoA (R00405, EC 6.2.1.5). Catalysed by succinyl-CoA synthetase alpha subunit: sucD (JI723_15150); succinyl-CoA synthetase beta subunit: sucC (JI723_15155).

## Modules complete in this genome
* Methylcitrate cycle (M00982)
